Folate biosynthesis in Phytobacter MRY16-398

Genome GCF_003925915.1 (Gammaproteobacteria); 8 of 9 orthologous groups present.

- FolE, GTP cyclohydrolase I (COG0302; EC 3.5.4.16): MRY16398_RS08725 (WP_039079972.1, 221 aa)
  GTP + H2O = 7,8-dihydroneopterin 3'-triphosphate + formate + H(+)
- NIF3, GTP cyclohydrolase II (COG0327; EC 3.5.4.16): MRY16398_RS20640 (WP_079498361.1, 249 aa)
  GTP + H2O = 7,8-dihydroneopterin 3'-triphosphate + formate + H(+)
- PhoA, Alkaline phosphatase (COG1785; EC 3.1.3.1): MRY16398_RS22790 (WP_125125233.1, 472 aa)
  a phosphate monoester + H2O = an alcohol + phosphate
- FolB, Dihydroneopterin aldolase (COG1539; EC 4.1.2.25): MRY16398_RS03640 (WP_079497094.1, 122 aa), MRY16398_RS08160 (WP_039079864.1, 122 aa)
  7,8-dihydroneopterin = 6-hydroxymethyl-7,8-dihydropterin + glycolaldehyde
- FolK, 7,8-dihydro-6-hydroxymethylpterin-pyrophosphokinase (COG0801; EC 2.7.6.3): MRY16398_RS23760 (WP_039078409.1, 161 aa)
  6-hydroxymethyl-7,8-dihydropterin + ATP = (7,8-dihydropterin-6-yl)methyl diphosphate + AMP + H(+)
- FolP, Dihydropteroate synthase (COG0294; EC 2.5.1.15): MRY16398_RS03015 (WP_079497058.1, 284 aa)
  (7,8-dihydropterin-6-yl)methyl diphosphate + 4-aminobenzoate = 7,8-dihydropteroate + diphosphate
- FolC, Folylpolyglutamate synthase/Dihydrofolate synthase (COG0285; EC 6.3.2.12;EC 6.3.2.17): MRY16398_RS08080 (WP_125124139.1, 422 aa)
  7,8-dihydropteroate + L-glutamate + ATP = 7,8-dihydrofolate + ADP + phosphate + H(+); (6S)-5,6,7,8-tetrahydrofolyl-(gamma-L-Glu)(n) + L-glutamate + ATP = (6S)-5,6,7,8-tetrahydrofolyl-(gamma-L-Glu)(n+1) + ADP + phosphate + H(+)
- FolA, Dihydrofolate reductase (COG0262; EC 1.5.1.3): MRY16398_RS24355 (WP_039078324.1, 159 aa)
  (6S)-5,6,7,8-tetrahydrofolate + NADP(+) = 7,8-dihydrofolate + NADPH + H(+)
Not found in this genome: FolE2 (COG1469)
